Organism: Streptococcus minor. Proteins placed by automatic annotation (unreviewed entries).

Sub-pathway: D-alanine from L-alanine
Step 1 of 1: alanine racemase (EC 5.1.1.1). Genes: EII38_06265 (A0A3P1VB60)
  L-alanine = D-alanine [RHEA:20249]

Pathway: D-alanine biosynthesis (amino-acid biosynthesis) in Streptococcus minor.
